# Cagra.9553s0006 targets

Organism: Capsella grandiflora
Source: PlantRegMap
Method: promoter motif matches that lie in conserved elements or pass the FunTFBS conservation filter

Targets with a functional binding site (FunTFBS) (26):
Cagra.0043s0010, Cagra.0133s0084, Cagra.0316s0061, Cagra.0483s0046, Cagra.0683s0006, Cagra.0684s0003, Cagra.0686s0037, Cagra.0805s0018, Cagra.0876s0027, Cagra.0993s0122, Cagra.1226s0008, Cagra.1268s0033, Cagra.1268s0034, Cagra.1361s0007, Cagra.1472s0018, Cagra.16070s0002, Cagra.1671s0241, Cagra.1914s0020, Cagra.2117s0061, Cagra.2471s0001, Cagra.3166s0003, Cagra.3166s0004, Cagra.3501s0020, Cagra.4006s0019, Cagra.4354s0019,
Cagra.4354s0020

Targets with a motif in a conserved element (82):
Cagra.10637s0003, Cagra.0568s0151, Cagra.8766s0007, Cagra.4686s0009, Cagra.0090s0019, Cagra.3373s0018, Cagra.0993s0046, Cagra.1033s0016, Cagra.9568s0010, Cagra.13475s0001, Cagra.2991s0024, Cagra.1707s0013, Cagra.6624s0041, Cagra.3434s0004, Cagra.0050s0035, Cagra.13960s0002, Cagra.0334s0004, Cagra.12428s0010, Cagra.3166s0001, Cagra.1317s0078, Cagra.6254s0012, Cagra.1393s0001, Cagra.1261s0016, Cagra.0612s0049, Cagra.1873s0001,
Cagra.1226s0072, Cagra.0946s0021, Cagra.5249s0015, Cagra.2231s0002, Cagra.1157s0005, Cagra.0077s0024, Cagra.11546s0013, Cagra.10637s0002, Cagra.0157s0001, Cagra.0568s0001, Cagra.0844s0035, Cagra.1044s0003, Cagra.12978s0004, Cagra.4354s0003, Cagra.3434s0003, Cagra.0799s0042, Cagra.0090s0020, Cagra.6254s0013, Cagra.0094s0034, Cagra.1582s0011, Cagra.1761s0002, Cagra.1508s0062, Cagra.0239s0026, Cagra.1968s0110, Cagra.0050s0013,
Cagra.6777s0012, Cagra.3930s0010, Cagra.1968s0026, Cagra.3542s0013, Cagra.1671s0030, Cagra.0402s0062, Cagra.8766s0006, Cagra.1744s0008, Cagra.1033s0015, Cagra.1671s0298, Cagra.0001s0027, Cagra.3373s0017, Cagra.6624s0042, Cagra.1202s0005, Cagra.1427s0010, Cagra.4006s0005, Cagra.0891s0040, Cagra.0495s0057, Cagra.4082s0019, Cagra.1843s0001, Cagra.0891s0088, Cagra.2281s0005, Cagra.0448s0013, Cagra.1905s0009, Cagra.9017s0002,
Cagra.12963s0002, Cagra.0836s0004, Cagra.0487s0005, Cagra.6011s0025, Cagra.1681s0060, Cagra.0917s0032, Cagra.6254s0033
